Pentose phosphate pathway in Geminicoccaceae bacterium SCSIO 64248

Genome GCA_029814805.1 (Alphaproteobacteria); 7 of 8 orthologous groups present.

- Zwf, Glucose-6-phosphate dehydrogenase (COG0364; EC 1.1.1.49): P4R82_00395 (WGF88419.1, 496 aa), P4R82_04490 (WGF89198.1, 510 aa)
- Gnd, 6-phosphogluconate dehydrogenase (COG0362; EC 1.1.1.44): P4R82_14855 (WGF86742.1, 476 aa)
- Rpe, Ribulose-5-phosphate 3-epimerase (COG0036; EC 5.1.3.1): P4R82_01740 (WGF88677.1, 217 aa)
- RpiA, Ribose 5-phosphate isomerase A (COG0120; EC 5.3.1.6): P4R82_04495 (WGF89199.1, 237 aa)
- RpiB, Ribose 5-phosphate isomerase B (COG0698; EC 5.3.1.6): P4R82_15135 (WGF86797.1, 143 aa)
- TktA, Transketolase (COG0021; EC 2.2.1.1): P4R82_01765 (WGF88682.1, 685 aa), P4R82_13965 (WGF86566.1, 669 aa)
- TalB, Transaldolase (COG0176; EC 2.2.1.2): P4R82_04480 (WGF89196.1, 963 aa)
Not found in this genome: Pgl (COG0363)
